Organism: Sorghum bicolor
Source: MapMan bin assignment (PLAZA 5.0)

Genes assigned to this bin (2):
- LOC8155636 (probable chromo domain-containing protein LHP1)
- Sobic.K009100

MapMan bin: Chromatin organisation > post-translational histone modification > PRC1 bifunctional histone ubiquitination and methylation reader complex > core components > modification reader component LHP1
Identifier: 12.3.6.1.4
Parent bin: Chromatin organisation > post-translational histone modification > PRC1 bifunctional histone ubiquitination and methylation reader complex > core components
